A KEGG organism pathway
Organism: Advenella mimigardefordensis (Prokaryotes > Bacteria > Betaproteobacteria > Advenella)
Derived from the reference map by orthology, which does not show that the pathway is active here.

## Reactions
2-Chloroethanol => Chloroacetaldehyde. 2-Chloroethanol + 2 Ferricytochrome c <=> Chloroacetaldehyde + 2 Ferrocytochrome c + 2 H+ (R05285, EC 1.1.2.8). Catalysed by alcohol dehydrogenase (cytochrome c): MIM_c11110.
Chloroacetaldehyde => Chloroacetic acid. Chloroacetaldehyde + NAD+ + H2O <=> Chloroacetic acid + NADH + H+ (R05286, EC 1.2.1.3). Catalysed by aldehyde dehydrogenase (NAD+): MIM_c09940, MIM_c13970, MIM_c17630, MIM_c20500, MIM_c24840, MIM_c35570, MIM_c39740.
Chloroacetic acid => Glycolate. Chloroacetic acid + H2O <=> Glycolate + Hydrochloric acid (R05287, EC 3.8.1.2, 3.8.1.3). Catalysed by 2-haloacid dehalogenase: MIM_c13590; haloacetate dehalogenase: MIM_c40530.
trans-3-Chloro-2-propene-1-ol => trans-3-Chloroallyl aldehyde. trans-3-Chloro-2-propene-1-ol + NAD+ <=> trans-3-Chloroallyl aldehyde + NADH + H+ (R05233, EC 1.1.1.1). Catalysed by S-(hydroxymethyl)glutathione dehydrogenase / alcohol dehydrogenase: MIM_c14310, frmA (MIM_c29020); alcohol dehydrogenase, propanol-preferring: MIM_c16610.
trans-3-Chloroallyl aldehyde => trans-3-Chloroacrylic acid. trans-3-Chloroallyl aldehyde + H2O <=> trans-3-Chloroacrylic acid + 2 H+ (R05237, EC 1.2.1.3). Catalysed by aldehyde dehydrogenase (NAD+): MIM_c09940, MIM_c13970, MIM_c17630, MIM_c20500, MIM_c24840, MIM_c35570, MIM_c39740.
cis-3-Chloro-2-propene-1-ol => cis-3-Chloroallyl aldehyde. cis-3-Chloro-2-propene-1-ol + NAD+ <=> cis-3-Chloroallyl aldehyde + NADH + H+ (R05234, EC 1.1.1.1). Catalysed by S-(hydroxymethyl)glutathione dehydrogenase / alcohol dehydrogenase: MIM_c14310, frmA; alcohol dehydrogenase, propanol-preferring: MIM_c16610.
cis-3-Chloroallyl aldehyde => cis-3-Chloroacrylic acid. cis-3-Chloroallyl aldehyde + H2O <=> cis-3-Chloroacrylic acid + 2 H+ (R05238, EC 1.2.1.3). Catalysed by aldehyde dehydrogenase (NAD+): MIM_c09940, MIM_c13970, MIM_c17630, MIM_c20500, MIM_c24840, MIM_c35570, MIM_c39740.

Name of this pathway: Chloroalkane and chloroalkene degradation - Advenella mimigardefordensis
KEGG pathway amim00625
Class: Metabolism > Xenobiotics biodegradation and metabolism
